CD2
Organism: Sus scrofa

Ligands in cell-cell communication lists:
CD48: listed by ConnectomeDB2025; inferred from the human pair; PMID 12356317, 18287277
CD58: listed by ConnectomeDB2025; inferred from the human pair; PMID 1377404, 29904386
CD59 (CD59 glycoprotein): listed by ConnectomeDB2025; inferred from the human pair; PMID 1377404, 1385156